XMP biosynthesis via de novo pathway in Fictibacillus arsenicus

Class: Purine metabolism. Proteins placed by automatic annotation (unreviewed entries).

Sub-pathway: XMP from IMP
Step 1 of 1: IMP dehydrogenase (EC 1.1.1.205). Genes: guaB (ABE41_000025, A0A1B1YZ20)
  IMP + NAD(+) + H2O = XMP + NADH + H(+) [RHEA:11708]
